Organism: Affinirhizobium straminoryzae. Proteins placed by automatic annotation (unreviewed entries).

Member: aldose 1-epimerase (EC 5.1.3.3). Genes: FNA46_16330 (A0A549T575)
  alpha-D-glucose = beta-D-glucose [RHEA:10264]

Pathway: hexose metabolism (carbohydrate metabolism) in Affinirhizobium straminoryzae.
